CTP biosynthesis via salvage pathway in Gracilibacillus oryzae

Class: Pyrimidine metabolism. Proteins placed by automatic annotation (unreviewed entries).

Sub-pathway: CTP from cytidine
Step 1 of 3: uridine/cytidine kinase (EC 2.7.1.48). Genes: udk (F9U64_18075, A0A7C8GR55)
  cytidine + ATP = CMP + ADP + H(+) [RHEA:24674]
  uridine + ATP = UMP + ADP + H(+) [RHEA:16825]
